Tricarboxylic acid cycle in Olsenella profusa F0195

Class: Carbohydrate metabolism. Proteins placed by automatic annotation (unreviewed entries).

Sub-pathway: (S)-malate from fumarate
Step 1 of 1: fumarate hydratase (EC 4.2.1.2). Genes: fumC (HMPREF1316_2308, U2T337)
  (S)-malate = fumarate + H2O [RHEA:12460]

Not placed at a step:
Other members. Genes: HMPREF1316_1673 (U2V284)
